One subsystem of EMBL GEMs Mycobacterium arosiense ATCC BAA 1401 DSM 45069, a genome-scale metabolic model of Mycobacterium arosiense ATCC BAA 1401 DSM 45069: 3 reactions and 1 gene.
The model file names no subsystems; reactions are grouped by the subsystem or pathway that their identifiers have in BiGG, VMH, KEGG or MetaCyc, so a group may be only a fragment of its pathway.

1. FMN reductase  NADPH dependent
   FMN + H+ + NADPH => NADP+ + Flavin mononucleotide reduced  (cytosol)

2. Menauinol oxidase  72 protons
   4 H+ [cytosol] + 0.5 O2 [cytosol] + Menaquinol 7 [cytosol] => H2O [cytosol] + 4 H+ [extracellular space] + Menaquinone 7 [cytosol]

3. NADH dehydrogenase  Menaquinone 7  no proton
   H+ + NADH + Menaquinone 7 => NAD+ + Menaquinol 7  (cytosol)
   Genes: WP_083063472.1

Subsystem: Membrane bioenergetics